7,8-dihydroneopterin triphosphate biosynthesis in Sinorhizobium sojae CCBAU 05684

Class: Cofactor biosynthesis. Proteins placed by automatic annotation (unreviewed entries).

Sub-pathway: 7,8-dihydroneopterin triphosphate from GTP
Step 1 of 1: GTP cyclohydrolase I (EC 3.5.4.16). Genes: folE (SJ05684_c12610, A0A249PA32)
  GTP + H2O = 7,8-dihydroneopterin 3'-triphosphate + formate + H(+) [RHEA:17473]
